MapMan bin: Protein modification > phosphorylation > protein aspartate phosphatase superfamily > FCP phosphatase families
Species: Phyllostachys edulis
Database: MapMan bin assignment (PLAZA 5.0)
Identifier: 18.4.26.1
Parent bin: Protein modification > phosphorylation > protein aspartate phosphatase superfamily
Child terms with annotated genes: Protein modification > phosphorylation > protein aspartate phosphatase superfamily > FCP phosphatase families > subcluster B phosphatase (8); Protein modification > phosphorylation > protein aspartate phosphatase superfamily > FCP phosphatase families > subcluster D phosphatase (1); Protein modification > phosphorylation > protein aspartate phosphatase superfamily > FCP phosphatase families > subcluster E phosphatase (5); Protein modification > phosphorylation > protein aspartate phosphatase superfamily > FCP phosphatase families > subcluster G phosphatase (2); Protein modification > phosphorylation > protein aspartate phosphatase superfamily > FCP phosphatase families > subcluster H/CPL1-2 phosphatase (7); Protein modification > phosphorylation > protein aspartate phosphatase superfamily > FCP phosphatase families > subcluster H/CPL3-4 phosphatase (7); Protein modification > phosphorylation > protein aspartate phosphatase superfamily > FCP phosphatase families > subcluster I phosphatase (3); Protein modification > phosphorylation > protein aspartate phosphatase superfamily > FCP phosphatase families > subcluster J phosphatase (4)

Protein modification > phosphorylation > protein aspartate phosphatase superfamily > FCP phosphatase families > subcluster B phosphatase (8):
PH02Gene26923, PH02Gene43824, PH02Gene41834, PH02Gene12493, PH02Gene27063, PH02Gene08380, PH02Gene35820, PH02Gene31842

Protein modification > phosphorylation > protein aspartate phosphatase superfamily > FCP phosphatase families > subcluster D phosphatase (1):
PH02Gene08235

Protein modification > phosphorylation > protein aspartate phosphatase superfamily > FCP phosphatase families > subcluster E phosphatase (5):
PH02Gene19243, PH02Gene24367, PH02Gene04933, PH02Gene03109, PH02Gene23833

Protein modification > phosphorylation > protein aspartate phosphatase superfamily > FCP phosphatase families > subcluster G phosphatase (2):
PH02Gene08502, PH02Gene24654

Protein modification > phosphorylation > protein aspartate phosphatase superfamily > FCP phosphatase families > subcluster H/CPL1-2 phosphatase (7):
- PH02Gene09767
- PH02Gene16917
- PH02Gene49150
- PH02Gene40567
- PH02Gene15505
- PH02Gene37528
- PH02Gene50879

Protein modification > phosphorylation > protein aspartate phosphatase superfamily > FCP phosphatase families > subcluster H/CPL3-4 phosphatase (7):
- PH02Gene11557
- PH02Gene16099
- PH02Gene18338
- PH02Gene21209
- PH02Gene26152
- PH02Gene31229
- PH02Gene31230

Protein modification > phosphorylation > protein aspartate phosphatase superfamily > FCP phosphatase families > subcluster I phosphatase (3):
PH02Gene18086, PH02Gene21695, PH02Gene44998

Protein modification > phosphorylation > protein aspartate phosphatase superfamily > FCP phosphatase families > subcluster J phosphatase (4):
PH02Gene27834, PH02Gene23723, PH02Gene48032, PH02Gene15044
